Inflorescence development

Organism: Triticum timopheevii subsp. timopheevii
Source: Plant Reactome R-TTI-8934088; GO: inflorescence development (GO:0010229)

Inferred computationally, by protein orthology, from the curated rice pathway; names of forms and residue numbers follow that pathway's proteins.

Parent pathway: Reproductive structure development
Contains the pathways:
- Long day regulated expression of florigens
- Short day regulated expression of florigens
- Transition from vegetative to reproductive shoot apical meristem

Participating genes (sub-pathways included) (95): Tritim_EIv0.3_0048200, Tritim_EIv0.3_0048260, Tritim_EIv0.3_0070280, Tritim_EIv0.3_0081110, Tritim_EIv0.3_0100030, Tritim_EIv0.3_0132670, Tritim_EIv0.3_0132710, Tritim_EIv0.3_0154670, Tritim_EIv0.3_0165800, Tritim_EIv0.3_0187880, Tritim_EIv0.3_0204620, Tritim_EIv0.3_0208020, Tritim_EIv0.3_0212250, Tritim_EIv0.3_0247590, Tritim_EIv0.3_0268800, Tritim_EIv0.3_0284660, Tritim_EIv0.3_0298210, Tritim_EIv0.3_0336590, Tritim_EIv0.3_0342560, Tritim_EIv0.3_0347950, Tritim_EIv0.3_0381590, Tritim_EIv0.3_0400940, Tritim_EIv0.3_0417520, Tritim_EIv0.3_0433470, Tritim_EIv0.3_0477840, Tritim_EIv0.3_0514350, Tritim_EIv0.3_0547230, Tritim_EIv0.3_0547600, Tritim_EIv0.3_0547680, Tritim_EIv0.3_0547710, Tritim_EIv0.3_0582650, Tritim_EIv0.3_0616120, Tritim_EIv0.3_0651130, Tritim_EIv0.3_0652110, Tritim_EIv0.3_0652120, Tritim_EIv0.3_0667850, Tritim_EIv0.3_0667910, Tritim_EIv0.3_0667960, Tritim_EIv0.3_0695250, Tritim_EIv0.3_0733290, Tritim_EIv0.3_0735970, Tritim_EIv0.3_0735990, Tritim_EIv0.3_0752880, Tritim_EIv0.3_0757850, Tritim_EIv0.3_0800170, Tritim_EIv0.3_0800190, Tritim_EIv0.3_0822720, Tritim_EIv0.3_0833910, Tritim_EIv0.3_0868820, Tritim_EIv0.3_0871690, Tritim_EIv0.3_0889890, Tritim_EIv0.3_0896440, Tritim_EIv0.3_0900930, Tritim_EIv0.3_0901940, Tritim_EIv0.3_0936380, Tritim_EIv0.3_0953940, Tritim_EIv0.3_0954050, Tritim_EIv0.3_0956850, Tritim_EIv0.3_0986420, Tritim_EIv0.3_0999530, Tritim_EIv0.3_1000990, Tritim_EIv0.3_1015240, Tritim_EIv0.3_1023080, Tritim_EIv0.3_1023820, Tritim_EIv0.3_1058970, Tritim_EIv0.3_1076190, Tritim_EIv0.3_1076300, Tritim_EIv0.3_1078940, Tritim_EIv0.3_1110740, Tritim_EIv0.3_1124940, Tritim_EIv0.3_1126930, Tritim_EIv0.3_1144490, Tritim_EIv0.3_1153440, Tritim_EIv0.3_1212150, Tritim_EIv0.3_1226550, Tritim_EIv0.3_1233680, Tritim_EIv0.3_1239730, Tritim_EIv0.3_1293650, Tritim_EIv0.3_1321030, Tritim_EIv0.3_1334700, Tritim_EIv0.3_1342570, Tritim_EIv0.3_1349360, Tritim_EIv0.3_1393890, Tritim_EIv0.3_1404520, Tritim_EIv0.3_1414230, Tritim_EIv0.3_1443180, Tritim_EIv0.3_1469550, Tritim_EIv0.3_1507680, Tritim_EIv0.3_1507690, Tritim_EIv0.3_1507700, Tritim_EIv0.3_1528480, Tritim_EIv0.3_1540790, Tritim_EIv0.3_1553330, Tritim_EIv0.3_1581350, Tritim_EIv0.3_1608170